Organism: Paenalicyclobacillus macrosporangiidus. Proteins placed by automatic annotation (unreviewed entries).

Sub-pathway: D-glyceraldehyde 3-phosphate and acetaldehyde from 2-deoxy-alpha-D-ribose 1-phosphate
Step 2 of 2: deoxyribose-phosphate aldolase (EC 4.1.2.4). Genes: deoC (SAMN05421543_11446, A0A1I7K8A6)
  2-deoxy-D-ribose 5-phosphate = D-glyceraldehyde 3-phosphate + acetaldehyde [RHEA:12821]

Pathway: 2-deoxy-D-ribose 1-phosphate degradation (carbohydrate degradation) in Paenalicyclobacillus macrosporangiidus.
